Threonine and Lysine Metabolism in Paenibacillus bovis BD3526
Subsystem of EMBL GEMs Paenibacillus bovis BD3526, a genome-scale metabolic model of Paenibacillus bovis BD3526. It holds 13 reactions and 13 genes.
The model file names no subsystems; reactions are grouped by the subsystem or pathway that their identifiers have in BiGG, VMH, KEGG or MetaCyc, so a group may be only a fragment of its pathway.

- L-Aspartate + ATP ⇌ 4-Phospho-L-aspartate + ADP in the cytosol. Aspartate kinase (EC 2.7.2.4), encoded by WP_060536828.1 or WP_082472208.1.
- L-Aspartate 4-semialdehyde + NADP+ + Phosphate ⇌ 4-Phospho-L-aspartate + H+ + NADPH in the cytosol. Aspartate-semialdehyde dehydrogenase (EC 1.2.1.11), encoded by WP_060534542.1.
- L-Homoserine + NADP+ ⇌ L-Aspartate 4-semialdehyde + H+ + NADPH in the cytosol. Homoserine dehydrogenase (NADPH) (EC 1.1.1.3), encoded by WP_060536130.1.
- L-Aspartate 4-semialdehyde + Pyruvate → 2,3-Dihydrodipicolinate + H+ + 2 H2O in the cytosol. Dihydrodipicolinate synthase, encoded by WP_060534543.1.
- 2,3-Dihydrodipicolinate + H+ + NADPH → NADP+ + 2,3,4,5-Tetrahydrodipicolinate in the cytosol. Dihydrodipicolinate reductase (NADPH) (EC 1.3.1.26), encoded by WP_060535536.1.
- H2O + Succinyl-CoA + 2,3,4,5-Tetrahydrodipicolinate → CoA + N-Succinyl-2-L-amino-6-oxoheptanedioate in the cytosol. Tetrahydrodipicolinate succinylase (EC 2.3.1.117), encoded by WP_060531869.1.
- 2-Oxoglutarate + N-Succinyl-LL-2,6-diaminoheptanedioate ⇌ L-Glutamate + N-Succinyl-2-L-amino-6-oxoheptanedioate in the cytosol. Succinyldiaminopimelate transaminase (EC 2.6.1.17), no gene assigned.
- ATP + L-Homoserine → ADP + H+ + O-Phospho-L-homoserine in the cytosol. Homoserine kinase (EC 2.7.1.39), encoded by WP_060536129.1.
- H2O + O-Phospho-L-homoserine → Phosphate + L-Threonine in the cytosol. Threonine synthase (EC 4.2.3.1), encoded by WP_060534942.1 or WP_060536015.1.
- H2O + N-Succinyl-LL-2,6-diaminoheptanedioate → LL-2,6-Diaminoheptanedioate + Succinate in the cytosol. Succinyl-diaminopimelate desuccinylase (EC 3.5.1.18), no gene assigned.
- LL-2,6-Diaminoheptanedioate ⇌ Meso-2,6-Diaminoheptanedioate in the cytosol. Diaminopimelate epimerase (EC 5.1.1.7), encoded by WP_060535714.1.
- Meso-2,6-Diaminoheptanedioate + H+ → CO2 + L-Lysine in the cytosol. Diaminopimelate decarboxylase (EC 4.1.1.20), encoded by WP_060535601.1.
- H+ + L-Lysine → 1,5-Diaminopentane + CO2 in the cytosol. Lysine decarboxylase (EC 4.1.1.18), encoded by WP_060531710.1.